Proline dehydrogenase 1, mitochondrial (Hydroxyproline dehydrogenase, Prodh2, UniProt Q2V057)

Organism: Rattus norvegicus
EC: 1.5.5.3; 1.5.5.2

Function
Dehydrogenase that converts trans-4-L-hydroxyproline to delta-1-pyrroline-3-hydroxy-5-carboxylate (Hyp) using ubiquinone-10 as the terminal electron acceptor. Can also use proline as a substrate but with a very much lower efficiency. Does not react with other diastereomers of Hyp: trans-4-D-hydroxyproline and cis-4-L-hydroxyproline. Ubiquininone analogs such as menadione, duroquinone and ubiquinone-1 react more efficiently than oxygen as the terminal electron acceptor during catalysis.

Reactions catalysed
1-Pyrroline-5-carboxylic acid <=> L-Proline
4-Hydroxyproline <=> Pyrroline hydroxycarboxylic acid
4-Hydroxy-L-glutamic acid <=> L-4-Hydroxyglutamate semialdehyde